Lipoprotein biosynthesis (diacylglyceryl transfer) in Flavobacterium oncorhynchi

Class: Protein modification. Proteins placed by automatic annotation (unreviewed entries).

Member: phosphatidylglycerol--prolipoprotein diacylglyceryl transferase (EC 2.5.1.145). Genes: lgt (B0A75_15680, A0A226HVE5), lgt (B0A75_05995, A0A226I4L9)
  L-cysteinyl-[prolipoprotein] + a 1,2-diacyl-sn-glycero-3-phospho-(1'-sn-glycerol) = an S-1,2-diacyl-sn-glyceryl-L-cysteinyl-[prolipoprotein] + sn-glycerol 1-phosphate + H(+) [RHEA:56712]
